Valine, leucine and isoleucine degradation in unclassified Flavonifractor (metagenomic species pangenome msp_0442)
Subsystem of Gut microbiome atlas model msp_0442, a genome-scale metabolic model of unclassified Flavonifractor (metagenomic species pangenome msp_0442). It holds 13 reactions.
The model file names no subsystems; reactions are grouped by the subsystem or pathway that their identifiers have in BiGG, VMH, KEGG or MetaCyc, so a group may be only a fragment of its pathway.

- CoA + 2-Methylacetoacetyl-CoA → Acetyl-CoA + Propionyl-CoA in the cytosol. Propanoyl-CoA:acetyl-CoA C-acyltransferase (EC 2.3.1.16), no gene assigned.
- 2-Oxoglutarate + L-Leucine ⇌ L-Glutamate + 4MOP in the cytosol. L-Leucine:2-oxoglutarate aminotransferase (EC 2.6.1.42, 2.6.1.6, 2.6.1.67), no gene assigned.
- 2-Oxoglutarate + L-Valine ⇌ L-Glutamate + 3-Methyl-2-oxobutanoate in the cytosol. L-Valine:2-oxoglutarate aminotransferase (EC 2.6.1.42, 2.6.1.6), no gene assigned.
- 2-Oxoglutarate + L-Isoleucine ⇌ L-Glutamate + 3MOP in the cytosol. L-Isoleucine:2-oxoglutarate aminotransferase (EC 2.6.1.42), no gene assigned.
- HMG-CoA ⇌ H2O + 3-Methylglutaconyl-CoA in the cytosol. (S)-3-Hydroxy-3-methylglutaryl-CoA hydro-lyase (EC 4.2.1.18), no gene assigned.
- Dihydrolipoamide + Isobutyryl-CoA ⇌ CoA + S-(2-Methylpropionyl)-dihydrolipoamide in the cytosol. 2-methylpropanoyl-CoA:enzyme N6-(dihydrolipoyl)lysine (EC 2.3.1.168), no gene assigned.
- H2O + NAD + 3-Oxo-2-methylpropanoate → NADH + 2 H+ + Methylmalonate in the cytosol. (S)-Methylmalonate semialdehyde:NAD+ oxidoreductase (EC 1.2.1.3), no gene assigned.
- 3-Hydroxyisovaleryl-CoA → H2O + Dimethylacryloyl-CoA in the cytosol. 3-Hydroxyisopentyl-CoA hydro-lyase (EC 4.2.1.17), no gene assigned.
- FADH2 + Dimethylacryloyl-CoA → FAD + Isovaleryl-CoA in the cytosol. 3-Methylbutanoyl-CoA:(acceptor) 2,3-oxidoreductase (EC 1.3.99.3, 1.3.99.10), no gene assigned.
- Dihydrolipoamide + Isovaleryl-CoA ⇌ CoA + S-(3-Methylbutanoyl)-dihydrolipoamide-E in the cytosol. 3-methylbutanoyl-CoA:enzyme N6-(dihydrolipoyl)lysine (EC 2.3.1.168), no gene assigned.
- 2-methyl-3-hydroxy-butyryl-CoA ⇌ H2O + Tiglyl-CoA in the cytosol. (2S,3S)-3-Hydroxy-2-methylbutanoyl-CoA hydro-liase (EC 4.2.1.17), no gene assigned.
- H2O + Methacrylyl-CoA ⇌ (S)-3-Hydroxyisobutyryl-CoA in the cytosol. (S)-3-Hydroxyisobutyryl-CoA hydro-lyase (EC 4.2.1.17), no gene assigned.
- Dihydrolipoamide + 2-Methylbutyryl-CoA ⇌ CoA + S-(2-Methylbutanoyl)-dihydrolipoamide-E in the cytosol. (S)-2-methylbutanoyl-CoA:enzyme N6-(dihydrolipoyl)lysine (EC 2.3.1.168), no gene assigned.